Alternate Carbon Metabolism in Vibrio xiamenensis CGMCC 1 10228
Subsystem of EMBL GEMs Vibrio xiamenensis CGMCC 1 10228, a genome-scale metabolic model of Vibrio xiamenensis CGMCC 1 10228. It holds 110 reactions and 104 genes.
The model file names no subsystems; reactions are grouped by the subsystem or pathway that their identifiers have in BiGG, VMH, KEGG or MetaCyc, so a group may be only a fragment of its pathway.

- (S)-Propane-1,2-diol [extracellular space] ⇌ (S)-Propane-1,2-diol [cytosol]. S-Propane-1,2-diol facilitated transport, encoded by WP_093273230.1.
- H+ + L-Lactaldehyde + NADH ⇌ (S)-Propane-1,2-diol + NAD+ in the cytosol. Lacaldehyde reductase (S-propane-1,2-diol forming) (EC 1.1.1.77), encoded by WP_093272506.1 or WP_093273113.1.
- (S)-Propane-1,2-diol → H2O + Propanal in the cytosol. Propanediol dehydratase (EC 4.2.1.28), encoded by WP_093273238.1 and WP_093273241.1 and WP_093273244.1.
- 5-Dehydro-D-gluconate + H+ + NADPH ⇌ D-Gluconate + NADP+ in the cytosol. 5-dehydro-D-gluconate reductase (EC 1.1.1.69), encoded by WP_093277616.1.
- ATP + D-Gluconate → 6-Phospho-D-gluconate + ADP + H+ in the cytosol. Gluconokinase (EC 2.7.1.12), encoded by WP_093278508.1.
- D-Ribulose 5-phosphate ⇌ D-Arabinose 5-phosphate in the cytosol. Arabinose-5-phosphate isomerase (EC 5.3.1.13), encoded by WP_093273929.1.
- 1,4-alpha-D-glucan → Maltohexaose in the cytosol. Alpha-amylase, encoded by WP_093269799.1 or WP_093279057.1.
- Maltose + Maltohexaose → D-Glucose + Maltoheptaose in the cytosol. Amylomaltase (maltohexaose) (EC 2.4.1.25), encoded by WP_093269883.1.
- H2O + Maltoheptaose → D-Glucose + Maltohexaose in the cytosol. Maltodextrin glucosidase (maltoheptaose) (EC 3.2.1.20), encoded by WP_093270132.1.
- H2O + Maltohexaose → D-Glucose + Maltopentaose in the cytosol. Maltodextrin glucosidase (maltohexaose) (EC 3.2.1.20), encoded by WP_093270132.1.
- Maltose + Maltopentaose → D-Glucose + Maltohexaose in the cytosol. Amylomaltase (maltopentaose) (EC 2.4.1.25), encoded by WP_093269883.1.
- Maltohexaose + Phosphate ⇌ D-Glucose 1-phosphate + Maltopentaose in the cytosol. Maltodextrin phosphorylase (maltohexaose) (EC 2.4.1.1), encoded by WP_093269886.1.
- Maltopentaose + Phosphate ⇌ D-Glucose 1-phosphate + Maltotetraose in the cytosol. Maltodextrin phosphorylase (maltopentaose) (EC 2.4.1.1), encoded by WP_093269886.1.
- Maltoheptaose + Phosphate ⇌ D-Glucose 1-phosphate + Maltohexaose in the cytosol. Maltodextrin phosphorylase (maltoheptaose) (EC 2.4.1.1), encoded by WP_093269886.1.
- D-Glucose 1-phosphate ⇌ D-Glucose 6-phosphate in the cytosol. Phosphoglucomutase (EC 5.4.2.5), encoded by WP_093276624.1 or WP_093279194.1 or WP_093279259.1.
- Alpha-D-Galactose 1-phosphate + UDPglucose ⇌ D-Glucose 1-phosphate + UDPgalactose in the cytosol. UDPglucose--hexose-1-phosphate uridylyltransferase (EC 2.7.7.12), encoded by WP_093270235.1.
- UDPglucose ⇌ UDPgalactose in the cytosol. UDPglucose 4-epimerase (EC 5.1.3.2), encoded by WP_093270232.1 or WP_093271418.1 or WP_093277594.1 or WP_093277604.1.
- Maltose + Maltotetraose → D-Glucose + Maltopentaose in the cytosol. Amylomaltase (maltotetraose) (EC 2.4.1.25), encoded by WP_093269883.1.
- H2O + Maltopentaose → D-Glucose + Maltotetraose in the cytosol. Maltodextrin glucosidase (maltopentaose) (EC 3.2.1.74), encoded by WP_093270132.1.
- H2O + Maltotetraose → D-Glucose + Maltotriose in the cytosol. Maltodextrin glucosidase (maltotetraose), encoded by WP_093270132.1.
- Maltose + Maltotriose → D-Glucose + Maltotetraose in the cytosol. Amylomaltase (maltotriose) (EC 2.4.1.25), encoded by WP_093269883.1.
- H2O + Maltotriose → D-Glucose + Maltose in the cytosol. Maltodextrin glucosidase (maltotriose) (EC 3.2.1.20), encoded by WP_093270132.1.
- Trehalose ⇌ Maltose in the cytosol. Maltose trehalose isomerase (EC 5.4.99.16), no gene assigned.
- 1,4-alpha-D-glucan → Maltohexaose in the periplasm. Alpha-amylase (periplasm), encoded by WP_093279203.1.
- Arbutin 6-phosphate + H2O → D-Glucose 6-phosphate + Hydroquinone in the cytosol. Arbutin 6-phosphate glucohydrolase (EC 3.2.1.86), encoded by WP_093269821.1.
- N-acetylmuramate 6-phosphate + H2O → N-Acetyl-D-glucosamine 6-phosphate + D-Lactate in the cytosol. N-acetylmuramate 6-phosphate hydrolase (EC 4.2.1.126), encoded by WP_093273838.1.
- N-Acetyl-D-glucosamine 6-phosphate + H2O → Acetate + D-Glucosamine 6-phosphate in the cytosol. N-acetylglucosamine-6-phosphate deacetylase (EC 3.5.1.25), encoded by WP_093276654.1.
- D-Glucosamine 6-phosphate + H2O → D-Fructose 6-phosphate + Ammonium in the cytosol. Glucosamine-6-phosphate deaminase (EC 3.5.99.6), encoded by WP_093270137.1.
- D-Fructose 6-phosphate + H2O → D-Fructose + Phosphate in the cytosol. D-fructose 6-phosphate phosphatase, encoded by WP_093276399.1.
- ATP + D-Fructose → ADP + D-Fructose 6-phosphate + H+ in the cytosol. Hexokinase (D-fructose:ATP) (EC 2.7.1.4), encoded by WP_093276387.1.
- D-Mannitol 1-phosphate + NAD+ ⇌ D-Fructose 6-phosphate + H+ + NADH in the cytosol. Mannitol-1-phosphate 5-dehydrogenase (EC 1.1.1.17), encoded by WP_093274785.1.
- D-Mannose 6-phosphate ⇌ D-Fructose 6-phosphate in the cytosol. Mannose-6-phosphate isomerase (EC 5.3.1.8), encoded by WP_093277622.1.
- N-Acetyl-D-mannosamine 6-phosphate ⇌ N-Acetyl-D-glucosamine 6-phosphate in the cytosol. N-acetylmannosamine 6-phosphate epimerase (EC 5.1.3.9), no gene assigned.
- N-Acetylneuraminate → N-Acetyl-D-mannosamine + Pyruvate in the cytosol. N-Acetylneuraminate lyase (EC 4.1.3.3), no gene assigned.
- N-Acetyl-D-mannosamine + ATP → N-Acetyl-D-mannosamine 6-phosphate + ADP + H+ in the cytosol. N-acetyl-D-mannosamine kinase (EC 2.7.1.60), no gene assigned.
- Methylisocitrate ⇌ Pyruvate + Succinate in the cytosol. Methylisocitrate lyase (EC 4.1.3.30), encoded by WP_093270889.1.
- D-Glyceraldehyde + H+ + NADH ⇌ Glycerol + NAD+ in the cytosol. Alcohol dehydrogenase (glycerol) (EC 1.1.1.72), encoded by WP_093268567.1 or WP_093273113.1.
- Glycerol + NAD+ → Dihydroxyacetone + H+ + NADH in the cytosol. Glycerol dehydrogenase (EC 1.1.1.6), encoded by WP_093273227.1.
- ATP + Glycerol → ADP + Glycerol 3-phosphate + H+ in the cytosol. Glycerol kinase (EC 2.7.1.30), encoded by WP_093275184.1.
- Glycerol 3-phosphate + NADP+ ⇌ Dihydroxyacetone phosphate + H+ + NADPH in the cytosol. Glycerol-3-phosphate dehydrogenase (NADP) (EC 1.1.1.94), encoded by WP_093274237.1.
- Dihydroxyacetone phosphate + H2O → Dihydroxyacetone + Phosphate in the cytosol. Alkaline phosphatase (EC 3.1.3.2), encoded by WP_093279486.1.
- L-Rhamnulose 1-phosphate ⇌ Dihydroxyacetone phosphate + L-Lactaldehyde in the cytosol. Rhamnulose-1-phosphate aldolase (EC 4.1.2.19), encoded by WP_093272149.1.
- D-Tagatose 1,6-biphosphate ⇌ Dihydroxyacetone phosphate + Glyceraldehyde 3-phosphate in the cytosol. Tagatose-bisphosphate aldolase (EC 4.1.2.40), no gene assigned.
- H2O + L-Lactaldehyde + NAD+ → 2 H+ + L-Lactate + NADH in the cytosol. Lactaldehyde dehydrogenase (EC 1.2.1.22), encoded by WP_093269348.1 or WP_093272016.1.
- Glycerol 3-phosphate + H2O → Glycerol + Phosphate in the cytosol. Glycerol-3-phosphatase (EC 3.1.3.21), encoded by WP_093276399.1.
- NAD+ + Butanol ⇌ Butanal + H+ + NADH in the cytosol. Alcohol dehydrogenase (butanol) (EC 1.1.1, 1.1.1.-), encoded by WP_093273113.1.
- Butanal + H2O + Ferredoxin (oxidized form 4:2) ⇌ Butyrate (n-C4:0) + 3 H+ + Ferredoxin (reduced form 4:2) in the cytosol. Butyraldehyde:ferredoxin oxidoreductase, no gene assigned.
- Allantoate + 2 H+ + 2 H2O → CO2 + 2 Ammonium + (-)-Ureidoglycolate in the cytosol. Allantoate amidohydrolase (EC 3.5.3.9), encoded by WP_093276130.1.
- D-Altronate → 2-Dehydro-3-deoxy-D-gluconate + H2O in the cytosol. Altronate hydrolase (EC 4.2.1.7), encoded by WP_093272659.1.
- 2-Dehydro-3-deoxy-D-gluconate + ATP → 2-Dehydro-3-deoxy-D-gluconate 6-phosphate + ADP + H+ in the cytosol. 2-dehydro-3-deoxygluconokinase (EC 2.7.1.45), encoded by WP_093270043.1 or WP_093275330.1.
- D Arabinose ⇌ D-Ribulose in the cytosol. L-fucose isomerase (EC 5.3.1.3), encoded by WP_093274512.1.
- L-Arabinose ⇌ L-Ribulose in the cytosol. L-arabinose isomerase (EC 5.3.1.4), encoded by WP_093279435.1.
- ATP + L-Ribulose → ADP + H+ + L-Ribulose 5-phosphate in the cytosol. L-ribulokinase (L-ribulose) (EC 2.7.1.16), encoded by WP_093279433.1.
- L-Ribulose 5-phosphate ⇌ D-Xylulose 5-phosphate in the cytosol. L-ribulose-phosphate 4-epimerase (EC 5.1.3.4), encoded by WP_093279434.1 or WP_093279505.1.
- L-Arginine + H2O → L-Citrulline + Ammonium in the cytosol. Arginine deiminase (EC 3.5.3.6), encoded by WP_093274397.1.
- H2O + Cyclic diguanosine monophosphate → H+ + 5-Phosphoguanylyl(3->5)guanosine in the cytosol. 3,5-cyclic-nucleotide phosphodiesterase, encoded by WP_093270971.1 or WP_093270989.1 or WP_093271872.1 or WP_093272389.1 or WP_093272909.1 or WP_093273308.1 or WP_093273376.1 or WP_093273379.1 or WP_093273769.1 or WP_093276465.1.
- Diacetylchitobiose-6-phosphate + H2O → N-Acetyl-D-glucosamine + N-Acetyl-D-glucosamine 6-phosphate in the cytosol. Diacetylchitobiose-6-phosphate hydrolase, no gene assigned.
- Butanoyl-CoA + FAD + H2O + NAD+ → Acetoacetyl-CoA + FADH2 + H+ + NADH in the cytosol. Fatty acid oxidation (Butanoyl-CoA ), encoded by WP_093276827.1 and WP_093278312.1.
- H2O + Sucrose 6-phosphate → D-Fructose + D-Glucose 6-phosphate in the cytosol. Beta-fructofuranosidase (EC 3.2.1.26), encoded by WP_093276384.1.
- ATP + D-Fructose 1-phosphate → ADP + D-Fructose 1,6-bisphosphate + H+ in the cytosol. Fructose-1-phosphate kinase (EC 2.7.1.56), encoded by WP_093271281.1.
- Glycerol 2-phosphate + H2O → Glycerol + Phosphate in the cytosol. Glycerol-2-phosphate phosphatase (EC 3.1.3.19), encoded by WP_093279503.1.
- Beta D-Galactose → D-Galactose in the periplasm. Aldose-1-epimerase (EC 5.1.3.3), encoded by WP_093270241.1.
- H2O + Melibiose → D-Galactose + D-Glucose in the cytosol. A-galactosidase (melibiose) (EC 3.2.1.22), encoded by WP_093270132.1.
- ATP + D-Galactose ⇌ ADP + Alpha-D-Galactose 1-phosphate + H+ in the cytosol. Galactokinase (EC 2.7.1.6), encoded by WP_093268502.1 or WP_093270238.1.
- D-Glucuronate ⇌ D-Fructuronate in the cytosol. Glucuronate isomerase (D-glucuronate) (EC 5.3.1.12), encoded by WP_093272664.1.
- D-Mannonate + NAD+ ⇌ D-Fructuronate + H+ + NADH in the cytosol. Mannonate oxidoreductase (EC 1.1.1.57), encoded by WP_093272672.1.
- D-Galacturonate ⇌ D-Tagaturonate in the cytosol. Glucuronate isomerase (D-galacturonate) (EC 5.3.1.12), encoded by WP_093272664.1.
- D-Altronate + NAD+ ⇌ H+ + NADH + D-Tagaturonate in the cytosol. Tagaturonate reductase (EC 1.1.1.58), encoded by WP_093272662.1.
- Hydroxypyruvate ⇌ 2-Hydroxy-3-oxopropanoate in the cytosol. Hydroxypyruvate isomerase (EC 5.3.1.22), encoded by WP_093274765.1.
- 2-Hydroxy-3-oxopropanoate + H+ + NADH ⇌ (R)-Glycerate + NAD+ in the cytosol. Tartronate semialdehyde reductase (EC 1.1.1.60), encoded by WP_093274774.1 or WP_093276180.1.
- H+ + Hydroxypyruvate + NADH → (R)-Glycerate + NAD+ in the cytosol. Hydroxypyruvate reductase (NADH) (EC 1.1.1.81), encoded by WP_093274496.1 or WP_093278827.1 or WP_093279504.1.
- H+ + Hydroxypyruvate + NADPH → (R)-Glycerate + NADP+ in the cytosol. Hydroxypyruvate reductase (NADPH) (EC 1.1.1.81), encoded by WP_093279504.1.
- H2O + Lactose → D-Galactose + D-Glucose in the cytosol. B-galactosidase (EC 3.2.1.23), encoded by WP_093270258.1.
- L-Lyxose → L-Xylulose in the cytosol. Lyxose isomerase (EC 5.3.1.-), encoded by WP_093272152.1.
- ATP + L-Xylulose → ADP + H+ + L-Xylulose 5-phosphate in the cytosol. L-xylulokinase (EC 2.7.1.53), encoded by WP_093279433.1.
- L-Xylulose 5-phosphate → L-Ribulose 5-phosphate in the cytosol. L-xylulose 5-phosphate 3-epimerase (EC 5.1.3.22), encoded by WP_093279434.1.
- D-Mannonate → 2-Dehydro-3-deoxy-D-gluconate + H2O in the cytosol. D-mannonate hydrolyase (EC 4.2.1.8), encoded by WP_093272674.1.
- 2-Oxobutanoate + CoA → Formate + Propanoyl-CoA in the cytosol. 2-Oxobutanoate formate lyase (EC 2.3.1.54), encoded by WP_093268215.1 or WP_093269043.1 or (WP_093269043.1 and WP_093269054.1) or (WP_093268215.1 and WP_093269043.1 and WP_093269054.1).
- H2O + Oxaloacetate + Propanoyl-CoA → 2-Methylcitrate + CoA + H+ in the cytosol. 2-methylcitrate synthase (EC 2.3.3.5), encoded by WP_093270886.1.
- 2-Methylcitrate → Cis-2-Methylaconitate + H2O in the cytosol. 2-methylcitrate dehydratase (EC 4.2.1.79), encoded by WP_093270883.1.
- Cis-2-Methylaconitate + H2O ⇌ Methylisocitrate in the cytosol. 2-methylisocitrate dehydratase (EC 4.2.1.99), encoded by WP_093274620.1.
- Phosphate + Propanoyl-CoA → CoA + Propanoyl phosphate in the cytosol. Phosphate acetyltransferase (EC 2.3.1.8), encoded by WP_093269145.1.
- ADP + Propanoyl phosphate ⇌ ATP + Propionate (n-C3:0) in the cytosol. Propionate kinase (EC 2.7.2.15), encoded by WP_093279107.1 or WP_093279351.1.
- ATP + CoA + Propionate (n-C3:0) → ADP + Phosphate + Propanoyl-CoA in the cytosol. Acetate-CoA ligase (ADP-forming) (EC 6.2.1.13), encoded by WP_093274152.1.
- ATP + D-Tagatose 6-phosphate → ADP + H+ + D-Tagatose 1,6-biphosphate in the cytosol. Phosphofructokinase (EC 2.7.1.56), encoded by WP_093271281.1 or WP_093274088.1.
- 2-Phosphoglycolate + H2O → Glycolate + Phosphate in the cytosol. Phosphoglycolate phosphatase (EC 3.1.3.18), encoded by WP_093269684.1 or WP_093274178.1.
- D-Mannose 1-phosphate ⇌ D-Mannose 6-phosphate in the cytosol. Phosphomannomutase (EC 5.4.2.8), encoded by WP_093270336.1 or WP_093277622.1 or WP_093278565.1.
- H2O + D-Mannose 6-phosphate → D-Mannose + Phosphate in the cytosol. Mannose 6-phosphate phosphatase, encoded by WP_093276399.1.
- ATP + D-Mannose → ADP + H+ + D-Mannose 6-phosphate in the cytosol. Hexokinase (D-mannose:ATP) (EC 2.7.1.7), no gene assigned.
- Alpha-D-Ribose 1-phosphate ⇌ Alpha-D-Ribose 5-phosphate in the cytosol. Phosphopentomutase (EC 5.4.2, 5.4.2.2, 5.4.2.7), encoded by WP_093268250.1.
- H2O + Alpha-D-Ribose 5-phosphate → Phosphate + D-Ribose in the cytosol. Ribose 5-phosphate phosphatase, encoded by WP_093276399.1.
- ATP + D-Ribose → ADP + H+ + Alpha-D-Ribose 5-phosphate in the cytosol. Ribokinase (EC 2.7.1.15), encoded by WP_093275957.1 or WP_093279476.1.
- 2-Deoxy-D-ribose 1-phosphate ⇌ 2-Deoxy-D-ribose 5-phosphate in the cytosol. Phosphopentomutase 2 (deoxyribose) (EC 5.4.2.7), encoded by WP_093268250.1.
- 2-Deoxy-D-ribose 5-phosphate → Acetaldehyde + Glyceraldehyde 3-phosphate in the cytosol. Deoxyribose-phosphate aldolase (EC 4.1.2.4), encoded by WP_093268246.1.
- Acetaldehyde + H2O + NAD+ → Acetate + 2 H+ + NADH in the cytosol. Aldehyde dehydrogenase (acetaldehyde, NAD) (EC 1.2.1.5), encoded by WP_093269348.1.
- L-Rhamnose ⇌ L-Rhamnulose in the cytosol. L-rhamnose isomerase (EC 5.3.1.14), encoded by WP_093272152.1.
- ATP + L-Rhamnulose → ADP + H+ + L-Rhamnulose 1-phosphate in the cytosol. Rhamnulokinase (EC 2.7.1.5), encoded by WP_093273123.1.
- H2O + Sucrose → D-Fructose + D-Glucose in the cytosol. Sucrose hydrolyzing enzyme (EC 3.2.1.48), encoded by WP_093276384.1.
- H2O + Alpha,alpha'-Trehalose 6-phosphate → Phosphate + Trehalose in the cytosol. Trehalose-phosphatase (EC 3.1.3.12), encoded by WP_093279351.1.
- H2O + UDP-N-acetyl-D-galactosamine → N-Acetyl-D-galactosamine 1-phosphate + 2 H+ + UMP in the periplasm. UDP-N-acetyl-D-galactosamine pyrophosphohydrolase (periplasm) (EC 3.6.1.45), encoded by WP_093275417.1.
- H2O + UDP-N-acetyl-D-glucosamine → N-Acetyl-D-glucosamine 1-phosphate + 2 H+ + UMP in the periplasm. UDP-N-acetyl-D-glucosamine pyrophosphohydrolase (periplasm) (EC 3.6.1.45), encoded by WP_093275417.1.
- H2O + UDPgalactose → Alpha-D-Galactose 1-phosphate + 2 H+ + UMP in the periplasm. UDPgalactose pyrophosphohydrolase (EC 3.6.1.45), encoded by WP_093275417.1.
- H2O + UDPglucose → D-Glucose 1-phosphate + 2 H+ + UMP in the periplasm. UDPglucose pyrophosphohydrolase (EC 3.6.1.9), encoded by WP_093275417.1.
- H2O + UDP-D-glucuronate → D-Glucuronate 1-phosphate + 2 H+ + UMP in the periplasm. UDP-D-glucuronate pyrophosphohydrolase (periplasm), encoded by WP_093275417.1.
- D-Xylose ⇌ D-Xylulose in the cytosol. Xylose isomerase (EC 5.3.1.5), no gene assigned.
- ATP + D-Xylulose → ADP + H+ + D-Xylulose 5-phosphate in the cytosol. Xylulokinase (EC 2.7.1.17), encoded by WP_093279433.1.
- Gamma-glutamyl-gamma-butyraldehyde + H2O + NADP+ ⇌ Gamma-glutamyl-gamma aminobutyric acid + 2 H+ + NADPH in the cytosol. Gamma-glutamyl-gamma aminobutyric acid dehydrogenase (EC 1.2.1.-), encoded by WP_093269348.1.
- Gamma-glutamyl-gamma aminobutyric acid + H2O → 4-Aminobutanoate + L-Glutamate in the cytosol. Gamma-glutamyl-gamma-aminobutyric acid hydrolase (EC 3.5.1.94), encoded by WP_093269354.1.
- ATP + L-Glutamate + Putrescine → ADP + Gamma-glutamyl-putrescine + H+ + Phosphate in the cytosol. Gamma glutamyl putrescine synthase (EC 6.3.1.11), encoded by WP_093269428.1.
- Gamma-glutamyl-putrescine + H2O + O2 → Gamma-glutamyl-gamma-butyraldehyde + Hydrogen peroxide + Ammonium in the cytosol. Gamma glutamyl putrescine oxidase, encoded by WP_093269345.1.